MapMan bin: 18 > 4 > 3 > 7
Species: Solanum tuberosum
Database: MapMan bin assignment (Mercator4 v7, UniTato)
Identifier: 18.4.3.7
Parent bin: Protein modification > phosphorylation > CMGC protein kinase activities

Genes assigned to this bin (2):
- Soltu.DM.10G021920
- Soltu.DM.12G018030
